Fatty acid metabolism in Dendrobium catenatum

Class: Lipid metabolism. Proteins placed by automatic annotation (unreviewed entries).

Member: acyl-[acyl-carrier-protein] 4-desaturase (EC 1.14.19.11). Genes: MA16_Dca022129 (A0A2I0W2X7), MA16_Dca009316 (A0A2I0WZ12), MA16_Dca009317 (A0A2I0WZ26), MA16_Dca015835 (A0A2I0X0K0)
  hexadecanoyl-[ACP] + 2 reduced [2Fe-2S]-[ferredoxin] + O2 + 2 H(+) = (4Z)-hexadecenoyl-[ACP] + 2 oxidized [2Fe-2S]-[ferredoxin] + 2 H2O [RHEA:38043]
